L-arginine biosynthesis in Aliirhizobium smilacinae

Class: Amino-acid biosynthesis. Proteins placed by automatic annotation (unreviewed entries).

Sub-pathway: N(2)-acetyl-L-ornithine from L-glutamate
Step 1 of 4: amino-acid N-acetyltransferase (EC 2.3.1.1); glutamate N-acetyltransferase (EC 2.3.1.35). Genes: argJ (FHP24_27930, A0A5C4X8H0)
  L-glutamate + acetyl-CoA = N-acetyl-L-glutamate + CoA + H(+) [RHEA:24292]
  N(2)-acetyl-L-ornithine + L-glutamate = N-acetyl-L-glutamate + L-ornithine [RHEA:15349]
Step 2 of 4: acetylglutamate kinase (EC 2.7.2.8). Genes: argB (FHP24_08740, A0A5C4XT51)
  N-acetyl-L-glutamate + ATP = N-acetyl-L-glutamyl 5-phosphate + ADP [RHEA:14629]
Step 3 of 4: N-acetyl-gamma-glutamyl-phosphate reductase (EC 1.2.1.38). Genes: argC (FHP24_03830, A0A5C4XR27)
  N-acetyl-L-glutamate 5-semialdehyde + phosphate + NADP(+) = N-acetyl-L-glutamyl 5-phosphate + NADPH + H(+) [RHEA:21588]
Step 4 of 4: acetylornithine transaminase (EC 2.6.1.11). Genes: argD (FHP24_08530, A0A5C4XUB3)
  N(2)-acetyl-L-ornithine + 2-oxoglutarate = N-acetyl-L-glutamate 5-semialdehyde + L-glutamate [RHEA:18049]

Sub-pathway: carbamoyl phosphate from bicarbonate
Step 1 of 1: carbamoyl-phosphate synthase (glutamine-hydrolyzing) (EC 6.3.5.5). Genes: carA (FHP24_17725, A0A5C4XK88)
  hydrogencarbonate + L-glutamine + 2 ATP + H2O = carbamoyl phosphate + L-glutamate + 2 ADP + phosphate + 2 H(+) [RHEA:18633]
  L-glutamine + H2O = L-glutamate + NH4(+) [RHEA:15889]
Step 1 of 1: carbamoyl-phosphate synthase (glutamine-hydrolyzing) (EC 6.3.5.5); carbamoyl-phosphate synthase (ammonia) (EC 6.3.4.16). Genes: carB (FHP24_17690, A0A5C4XHQ7)
  hydrogencarbonate + L-glutamine + 2 ATP + H2O = carbamoyl phosphate + L-glutamate + 2 ADP + phosphate + 2 H(+) [RHEA:18633]
  hydrogencarbonate + NH4(+) + 2 ATP = carbamoyl phosphate + 2 ADP + phosphate + 2 H(+) [RHEA:18029]

Sub-pathway: L-arginine from L-ornithine and carbamoyl phosphate
Step 2 of 3: argininosuccinate synthase (EC 6.3.4.5). Genes: argG (FHP24_23895, A0A5C4XBQ5)
  L-citrulline + L-aspartate + ATP = 2-(N(omega)-L-arginino)succinate + AMP + diphosphate + H(+) [RHEA:10932]
Step 3 of 3: argininosuccinate lyase (EC 4.3.2.1). Genes: argH (FHP24_23325, A0A5C4XBT5), argH (FHP24_14480, A0A5C4XKD7)
  2-(N(omega)-L-arginino)succinate = fumarate + L-arginine [RHEA:24020]
